Pathway: Pentose and glucuronate interconversions - Phascolarctobacterium faecium
KEGG pathway pfac00040
Organism: Phascolarctobacterium faecium (Prokaryotes > Bacteria > other Bacillota > Phascolarctobacterium)
Derived from the reference map by orthology, which does not show that the pathway is active here.
Class: Metabolism > Carbohydrate metabolism

Reactions:
D-Glucose 1-phosphate => UDP-glucose. UTP + D-Glucose 1-phosphate <=> Diphosphate + UDP-glucose (R00289, EC 2.7.7.9). Catalysed by UTP--glucose-1-phosphate uridylyltransferase: gtaB (PFJ30894_02340).
D-Tagaturonate <=> D-Fructuronate (R11624, EC 5.1.2.7). Catalysed by tagaturonate epimerase: PFJ30894_00412.
D-Ribulose 5-phosphate <=> D-Xylulose 5-phosphate (R01529, EC 5.1.3.1). Catalysed by ribulose-phosphate 3-epimerase: rpe (PFJ30894_01595).
D-Ribulose 1-phosphate <=> Glycerone phosphate + Glycolaldehyde (R12696, EC 4.1.2.17). Catalysed by L-fuculose-phosphate aldolase: fucA (PFJ30894_01663).
